Phospholipid biosynthesis in Staphylococcus epidermidis ATCC 12228

Genome GCF_000007645.1 (Bacilli); 5 of 8 orthologous groups present.

- PlsC, 1-acyl-sn-glycerol-3-phosphate acyltransferase (COG0204; EC 2.3.1.51): SE_RS06655 (WP_001830872.1, 207 aa)
  a 1-acyl-sn-glycero-3-phosphate + an acyl-CoA = a 1,2-diacyl-sn-glycero-3-phosphate + CoA
- CdsA, CDP-diglyceride synthetase (COG0575; EC 2.7.7.41): SE_RS04425 (WP_001829499.1, 260 aa)
  a 1,2-diacyl-sn-glycero-3-phosphate + CTP + H(+) = a CDP-1,2-diacyl-sn-glycerol + diphosphate
- Cls, Phosphatidylserine/phosphatidylglycerophosphate/cardiolipin synthase (COG1502; EC 2.7.8.8): SE_RS04715 (WP_001829523.1, 490 aa), SE_RS08215 (WP_002457116.1, 494 aa)
  a CDP-1,2-diacyl-sn-glycerol + L-serine = a 1,2-diacyl-sn-glycero-3-phospho-L-serine + CMP + H(+)
- PgsA, Phosphatidylglycerophosphate synthase (COG0558; EC 2.7.8.5): SE_RS04535 (WP_002439546.1, 193 aa)
  a CDP-1,2-diacyl-sn-glycerol + sn-glycerol 3-phosphate = a 1,2-diacyl-sn-glycero-3-phospho-(1'-sn-glycero-3'-phosphate) + CMP + H(+)
- PgpB, Membrane-associated phospholipid phosphatase (COG0671; EC 3.1.3.27): SE_RS05245 (WP_001831017.1, 204 aa), SE_RS11385 (WP_002469436.1, 223 aa)
  a 1,2-diacyl-sn-glycero-3-phospho-(1'-sn-glycero-3'-phosphate) + H2O = a 1,2-diacyl-sn-glycero-3-phospho-(1'-sn-glycerol) + phosphate
Not found in this genome: PlsB (COG2937), Psd (COG0688), PgpA (COG1267)
